# Photosynthesis - Limnospira platensis
KEGG pathway arp00195
Organism: Limnospira platensis (Prokaryotes > Bacteria > Cyanobacteriota > Limnospira)
Genes are placed on KEGG's reference pathway by orthology. The organism may not use every step.
Class: Metabolism > Energy metabolism

Photosynthesis in green plants and specialized bacteria is the process of utilizing light energy to synthesize organic compounds from carbon dioxide and water. It consists of the light dependent part (light reaction) and the light independent part (dark reaction, carbon fixation). The light reaction takes place in thylakoid, a membrane-bound compartment inside chloroplasts and cyanobacteria. The light energy is used by photosystems I and II to generate proton motive force and reducing power (NADPH or NADH). The proton motive force is used by ATP synthase to generate ATP, essentially in the same way as the mitochondrial respiratory chain. The supplies of ATP and NAD(P)H are then used to fix carbon dioxide.

[Reactions]
Plastoquinol + Oxidized plastocyanin => Plastoquinone + Reduced plastocyanin. Plastoquinol + 2 Oxidized plastocyanin + 2 H+ <=> Plastoquinone + 2 Reduced plastocyanin + 4 H+ (R03817, EC 7.1.1.6). Catalysed by cytochrome b6-f complex iron-sulfur subunit: petC (NIES39_L01870).
Plastoquinone + H2O => Plastoquinol + Oxygen. 2 H2O + 2 Plastoquinone + 4 hn <=> Oxygen + 2 Plastoquinol (R09503, EC 1.10.3.9). Catalysed by photosystem II P680 reaction center D1 protein: psbAIV (NIES39_K03030), psbAIII (NIES39_K03080), psbA1 (NIES39_O04720), psbAV (NIES39_Q03010), psbAII (NIES39_R00140); photosystem II P680 reaction center D2 protein: psbDII (NIES39_D03780), psbD1 (NIES39_H00650).
Reduced plastocyanin + Oxidized ferredoxin => Oxidized plastocyanin + Reduced ferredoxin. Reduced plastocyanin + Oxidized ferredoxin + hn <=> Oxidized plastocyanin + Reduced ferredoxin (R09542, EC 1.97.1.12). Catalysed by photosystem I P700 chlorophyll a apoprotein A1: psaA (NIES39_D05970); photosystem I P700 chlorophyll a apoprotein A2: psaB (NIES39_D05980); photosystem I iron-sulfur center: psaC (NIES39_Q02290).

[Other genes on the map]
psb28 (NIES39_A01290): photosystem II Psb28-2 protein [K08904]
petN_ycf6 (NIES39_A02580): cytochrome b6-f complex subunit VIII [K03689]
psbY (NIES39_A02930): photosystem II protein PsbY [K02723]
psaM (NIES39_A03290): photosystem I reaction center subunit XII [K02700]
psbJ (NIES39_A08060): photosystem II PsbJ protein [K02711]
psbL (NIES39_A08070): photosystem II PsbL protein [K02713]
NIES39_A08080: cytochrome b559 beta subunit [K02708]
psbE (NIES39_A08090): photosystem II cytochrome b559 alpha subunit [K02707]
atpC (NIES39_A08240): ATP synthase gamma chain [K02115]
atpA (NIES39_A08250): ATP synthase alpha chain [K02111; EC 7.1.2.2, 7.2.2.1]
atpD (NIES39_A08260): ATP synthase delta chain [K02113]
atpF (NIES39_A08270): ATP synthase b chain [K02109]
atpG (NIES39_A08280): ATP synthase b' chain [K02109]
atpH (NIES39_A08290): ATP synthase c chain [K02110]
atpI (NIES39_A08300): ATP synthase a chain [K02108]
petF (NIES39_B00120): 2Fe-2S ferredoxin I [K02639]
psbU (NIES39_B00960): photosystem II 12 kD extrinsic protein [K02719]
psaJ (NIES39_C00610): photosystem I reaction center subunit IV [K02697]
psaF (NIES39_C00620): photosystem I reaction center subunit III, plastocyanin docking protein [K02694]
petJ (NIES39_C03460): cytochrome c6 [K08906]
psbZ (NIES39_D03920): photosystem II PsbZ protein, PSII-Z [K02724]
psb28 (NIES39_D07260): photosystem II Psb28 protein [K08903]
psbP2 (NIES39_E01320): photosystem II oxygen-evolving complex protein PsbP [K02717]
NIES39_E01650: 2Fe-2S ferredoxin [K02639]
psaD (NIES39_G00250): photosystem I reaction center subunit II [K02692]
psbC (NIES39_H00660): photosystem II CP43 protein [K02705]
atpE (NIES39_H00700): ATP synthase epsilon chain [K02114]
atpB (NIES39_H00710): ATP synthase beta chain [K02112; EC 7.1.2.2, 7.2.2.1]
psbM (NIES39_J00040): photosystem II PsbM protein, PSII-M [K02714]
psaK2 (NIES39_J00550): photosystem I reaction center subunit X [K02698]
psb27 (NIES39_J01230): photosystem II 11 kD protein [K08902]
psbH (NIES39_J03950): photosystem II PsbH protein, PSII-H [K02709]
psbV2 (NIES39_J05860): cytochrome c550 like protein [K02720]
psbV1 (NIES39_J05870): cytochrome c550 [K02720]
psaI (NIES39_K00580): photosystem I subunit VIII [K02696]
psaL (NIES39_K00590): photosystem I reaction center subunit XI [K02699]
psaK1 (NIES39_K00650): photosystem I reaction center subunit X [K02698]
petA (NIES39_L01880): apocytochrome f [K02634]
petH (NIES39_L02790): ferredoxin--NADP+ oxidoreductase [K02641; EC 1.18.1.2]
petG (NIES39_L02800): cytochrome b6-f complex subunit 5 [K02640]
psaE (NIES39_M01060): photosystem I reaction center subunit IV [K02693]
petD (NIES39_M02410): cytochrome b6-f complex subunit IV [K02637]
petB (NIES39_M02420): cytochrome b6 [K02635]
psbI (NIES39_N00010): photosystem II reaction center PsbI protein [K02710]
psbX (NIES39_O03300): photosystem II PsbX protein, PSII-X [K02722]
petJ (NIES39_O04350): cytochrome c6 [K08906]
petM (NIES39_O05270): cytochrome b6-f complex subunit PetM [K02643]
psaX (NIES39_O05440): photosystem I PsaX protein [K02702]
psbO (NIES39_O06150): photosystem II manganese-stabilizing protein precursor [K02716]
NIES39_Q00700: 2Fe-2S ferredoxin [K02639]
psbTc (NIES39_Q02350): photosystem II PsbTc protein [K02718]
psbB (NIES39_Q02360): photosystem II CP47 protein [K02704]
psbK (NIES39_Q02940): photosystem II PsbK protein, PSII-K [K02712]

[Compounds on the reference map, across all species]
H2O; ATP; NADPH; NADP+; Oxygen; ADP; Orthophosphate; Manganese; H+; Plastoquinone; Plastoquinol

[Modules complete in this genome]
F-type ATPase, prokaryotes and chloroplasts (M00157)
Photosystem II (M00161)
Photosystem I (M00163)

[Related pathways]
Photosynthesis - antenna proteins; Carbon fixation by Calvin cycle
